L-histidine biosynthesis in Adonisia turfae CCMR0081

Class: Amino-acid biosynthesis. Proteins placed by automatic annotation (unreviewed entries).

Sub-pathway: L-histidine from 5-phospho-alpha-D-ribose 1-diphosphate
Step 1 of 9: ATP phosphoribosyltransferase (EC 2.4.2.17). Genes: DXZ20_18980 (A0A6M0RN44)
  1-(5-phospho-beta-D-ribosyl)-ATP + diphosphate = 5-phospho-alpha-D-ribose 1-diphosphate + ATP [RHEA:18473]
Step 3 of 9: phosphoribosyl-AMP cyclohydrolase (EC 3.5.4.19); phosphoribosyl-ATP diphosphatase (EC 3.6.1.31). Genes: hisI (DXZ20_15560, A0A6M0RLD6), hisI (DXZ20_29490, A0A6M0RVA5)
  1-(5-phospho-beta-D-ribosyl)-5'-AMP + H2O = 1-(5-phospho-beta-D-ribosyl)-5-[(5-phospho-beta-D-ribosylamino)methylideneamino]imidazole-4-carboxamide [RHEA:20049]
  1-(5-phospho-beta-D-ribosyl)-ATP + H2O = 1-(5-phospho-beta-D-ribosyl)-5'-AMP + diphosphate + H(+) [RHEA:22828]
Step 4 of 9: 1-(5-phosphoribosyl)-5-[(5-phosphoribosylamino)methylideneamino]imidazole-4-carboxamide isomerase (EC 5.3.1.16). Genes: hisA (DXZ20_17320, A0A6M0RP03)
  1-(5-phospho-beta-D-ribosyl)-5-[(5-phospho-beta-D-ribosylamino)methylideneamino]imidazole-4-carboxamide = 5-[(5-phospho-1-deoxy-D-ribulos-1-ylimino)methylamino]-1-(5-phospho-beta-D-ribosyl)imidazole-4-carboxamide [RHEA:15469]
Step 5 of 9: imidazole glycerol-phosphate synthase (EC 4.3.2.10). Genes: hisF (DXZ20_33460, A0A6M0RW37)
  5-[(5-phospho-1-deoxy-D-ribulos-1-ylimino)methylamino]-1-(5-phospho-beta-D-ribosyl)imidazole-4-carboxamide + L-glutamine = D-erythro-1-(imidazol-4-yl)glycerol 3-phosphate + 5-amino-1-(5-phospho-beta-D-ribosyl)imidazole-4-carboxamide + L-glutamate + H(+) [RHEA:24793]
Step 5 of 9: imidazole glycerol-phosphate synthase (EC 4.3.2.10); glutaminase (EC 3.5.1.2). Genes: hisH (DXZ20_22320, A0A6M0RPZ0)
  5-[(5-phospho-1-deoxy-D-ribulos-1-ylimino)methylamino]-1-(5-phospho-beta-D-ribosyl)imidazole-4-carboxamide + L-glutamine = D-erythro-1-(imidazol-4-yl)glycerol 3-phosphate + 5-amino-1-(5-phospho-beta-D-ribosyl)imidazole-4-carboxamide + L-glutamate + H(+) [RHEA:24793]
  L-glutamine + H2O = L-glutamate + NH4(+) [RHEA:15889]
Step 6 of 9: imidazoleglycerol-phosphate dehydratase (EC 4.2.1.19). Genes: hisB (DXZ20_04375, A0A6M0RFK5)
  D-erythro-1-(imidazol-4-yl)glycerol 3-phosphate = 3-(imidazol-4-yl)-2-oxopropyl phosphate + H2O [RHEA:11040]
Step 7 of 9: histidinol-phosphate transaminase (EC 2.6.1.9). Genes: hisC (DXZ20_07515, A0A6M0RI51), hisC (DXZ20_25735, A0A6M0RSY9), hisC (DXZ20_32890, A0A6M0RVV5)
  L-histidinol phosphate + 2-oxoglutarate = 3-(imidazol-4-yl)-2-oxopropyl phosphate + L-glutamate [RHEA:23744]
Step 9 of 9: histidinol dehydrogenase (EC 1.1.1.23). Genes: hisD (DXZ20_30880, A0A6M0RVY2)
  L-histidinol + 2 NAD(+) + H2O = L-histidine + 2 NADH + 3 H(+) [RHEA:20641]

Not placed at a step:
Other members. Genes: hisZ (DXZ20_03745, A0A6M0RF31)
